Orc1 removal from chromatin

Organism: Sus scrofa
Source: Reactome R-SSC-68949

Inferred computationally, by protein orthology, from the curated human pathway; names of forms and residue numbers follow that pathway's proteins.

Parent pathway: Switching of origins to a post-replicative state

PMID: 11931757, 11739726, 11809796, 1110244

Steps in order:

Reaction 1: Orc1 is phosphorylated by cyclin A/CDK2
Equation: ATP + pre-replicative complex → ADP + pre-replicative complex (Orc1-minus) + phospho-ORC1 {O-phospho-L-serine, O-phospho-L-threonine}
Compartment: nucleoplasm
Catalysed by: CCNA:p-T160-CDK2, cyclin-dependent protein serine/threonine kinase activity (EC 2.7.11.22)
Where:
  pre-replicative complex = complex of MCM2-7, CDT1:CDC6:ORC:origin complex
  MCM2-7 = complex of MCM2:MCM4:MCM6:MCM7, MCM3:MCM5
  MCM2:MCM4:MCM6:MCM7 = complex of MCM2, MCM4:MCM6:MCM7
  MCM4:MCM6:MCM7 = complex of MCM7, MCM4, MCM6
  MCM3:MCM5 = complex of MCM3, MCM5
  CDT1:CDC6:ORC:origin complex = complex of CDT1, CDC6:ORC:origin complex
  CDC6:ORC:origin complex = complex of CDC6, ORC:origin of replication
  ORC:origin of replication = complex of ORC1, ORC5, phospho-ORC6, Ghost homologue of origin of replication, Orc2 associated with MCM8, ORC3, ORC4
  phospho-ORC6: with O-phospho-L-threonine at 195
  Orc2 associated with MCM8 = complex of ORC2, MCM8
  pre-replicative complex (Orc1-minus) = complex of CDT1, CDC6, ORC5, origin of replication, MCM2-7, Orc2 associated with MCM8, ORC3, ORC4, ORC6
  CCNA:p-T160-CDK2 = complex of CCNA, p-T160-CDK2
  CCNA = any of CCNA1, CCNA2
  p-T160-CDK2: with O-phospho-L-threonine at 160
PMID: 11931757
Leads to: step 2

Reaction 2: Phosphorylated Orc1 is ubiquitinated while still associated with chromatin
Equation: 3 Ubiquitin + phospho-ORC1 {O-phospho-L-serine, O-phospho-L-threonine} → phospho-ORC1 {O-phospho-L-serine, O-phospho-L-threonine, ubiquitinylated lysine}
Compartment: nucleoplasm
Catalysed by: SCF (SKP2) complex, ubiquitin protein ligase activity (EC 2.3.2.-)
Where:
  Ubiquitin = any of RPS27A(1-76), UBA52(1-76), UBC(1-76)
  SCF (SKP2) complex = complex of RBX1, Ghost homologue of CUL1, SKP2, SKP1
PMID: 11931757
Leads to: step 3

Reaction 3: Ubiquitinated Orc1 enters the cytosol
Equation: phospho-ORC1 {O-phospho-L-serine, O-phospho-L-threonine, ubiquitinylated lysine} [nucleoplasm] → phospho-ORC1 {O-phospho-L-serine, O-phospho-L-threonine, ubiquitinylated lysine} [cytosol]
PMID: 11739726
Leads to: step 4

Reaction 4: Ubiquitinated Orc1 is degraded by the proteasome
Equation: phospho-ORC1 {O-phospho-L-serine, O-phospho-L-threonine, ubiquitinylated lysine} → 3 ubiquitin
Compartment: cytosol
Catalysed by: 26S proteasome, endopeptidase activity
Where:
  ubiquitin = any of RPS27A(1-76), UBA52(1-76), UBC(1-76)
  26S proteasome = complex of 20S core particle, 19S regulatory particle
  20S core particle = complex of 2 20S CP inner ring, 2 20S CP outer ring
  20S CP inner ring = complex of PSMB3, PSMB1, PSMB2, Ghost homologue of PSMB4, Ghost homologue of PSMB6, A0A286ZS34, PSMB7
  20S CP outer ring = complex of Ghost homologue of PSMA1, Ghost homologue of PSMA4, PSMA6, PSMA3, PSMA7, Ghost homologue of PSMA2, Ghost homologue of PSMA5
  19S regulatory particle = complex of 19S RP base, 19S RP lid
  19S RP base = complex of ADRM1, PSMC4:PSMC5, PSMD1, PSMC2:PSMC1:PSMD2, PSMC3:PSMC6
  PSMC4:PSMC5 = complex of Ghost homologue of PSMC5, PSMC4
  PSMC2:PSMC1:PSMD2 = complex of PSMD2, PSMC2:PSMC1
  PSMC2:PSMC1 = complex of PSMC2, PSMC1
  PSMC3:PSMC6 = complex of PSMC3, PSMC6
  19S RP lid = complex of PSMD8, 19S RP lid particle 2
  19S RP lid particle 2 = complex of 19S RP lid particle 3, 19S RP Lid Module 1
  19S RP lid particle 3 = complex of PSMD6, PSMD3, Ghost homologue of SEM1
  19S RP Lid Module 1 = complex of PSMD11, PSMD7:PSMD12:PSMD13:PSMD14
  PSMD7:PSMD12:PSMD13:PSMD14 = complex of PSMD12, PSMD7, PSMD14, PSMD13
PMID: 11931757, 11739726

Members (48): A0A286ZS34, ADRM1, CCNA1, CCNA2, CDC6, CDK2, CDT1, MCM2, MCM3, MCM4, MCM5, MCM6, MCM7, MCM8, ORC1, ORC2, ORC3, ORC4, ORC5, ORC6, PSMA3, PSMA6, PSMA7, PSMB1, PSMB2, PSMB3, PSMB7, PSMC1, PSMC2, PSMC3, PSMC4, PSMC6, PSMD1, PSMD11, PSMD12, PSMD13, PSMD14, PSMD2, PSMD3, PSMD6, PSMD7, PSMD8, RBX1, RPS27A, SKP1, SKP2, UBA52, UBC